Organism: Homo sapiens
Evidence: text mining, prediction, high-throughput screens or automatic expansion of pathway diagrams; not curated as such by hand

Text-mined or predicted regulation:
TP53 (Cellular tumor antigen p53) regulates transcription of [this gene product] [PAZAR, DoRothEA confidence D; PMID 21394211]
Transcription factors without a cited paper, each regulates transcription of [this gene product]: CEBPA, CTCF, E2F1, FOXA1, GATA2, GATA3, HNF4A, MITF, SOX2, SPI1, STAT1, TAL1, TFAP2C [PAZAR, DoRothEA confidence D]; DUX4, HOXB13, TERF2, TP73 [ReMap, DoRothEA confidence D]

Target: DNM3
Identifier: Q9UQ16
Protein name: Dynamin-3